XMP biosynthesis via de novo pathway in Pleionea mediterranea

Class: Purine metabolism. Proteins placed by automatic annotation (unreviewed entries).

Sub-pathway: XMP from IMP
Step 1 of 1: IMP dehydrogenase (EC 1.1.1.205). Genes: guaB (C8D97_10189, A0A316G017)
  IMP + NAD(+) + H2O = XMP + NADH + H(+) [RHEA:11708]
